One subsystem of Gut microbiome atlas model msp_0496, a genome-scale metabolic model of unclassified Lachnospiraceae (metagenomic species pangenome msp_0496): 3 reactions.
The model file names no subsystems; reactions are grouped by the subsystem or pathway that their identifiers have in BiGG, VMH, KEGG or MetaCyc, so a group may be only a fragment of its pathway.

reaction | equation | compartment | EC | gene rule | PMID
L-Lysine carboxy-lyase | L-Lysine + H+ → CO2 + Cadaverine | cytosol | 4.1.1.18 | - | -
glutarate-semialdehyde:NAD+ oxidoreductase | H2O + NAD + 5-Oxopentanoate → NADH + 2 H+ + Glutarate | cytosol | 1.2.1.20 | - | -
5,10-Methylenetetrahydrofolate:glycine hydroxymethyltransferase | Glycine + 4-Trimethylammoniobutanal ⇌ 3-Hydroxy-N6,N6,N6-trimethyl-L-lysine | cytosol | 2.1.2.1, 4.1.2.- | - | -

Subsystem: Lysine degradation